flavonol biosynthesis

Organism: Phaseolus vulgaris
Source: CommonbeanCyc enzyme list, placed on PMN pathways by enzyme name (computationally predicted pathway/genome database)

Identifier: PWY-3101
Pathway class: Flavonol Biosynthesis
Linked pathways: (+)-dihydrokaempferol -> syringetin biosynthesis -> flavonoid biosynthesis
Evidence in the reference record: experimental
References: PMID 20357139

Summary (from the reference record of this pathway):
3 major flavonoids have been described from leaves of greenhouse grown Arabidopsis (ecotype Ws): (1) kaempferol-3-O-gentiobioside-7-rhamnoside, (2) kampferol 3-O-β-D-glucopyranoside-7-O-α-L-rhamnopyranoside and (3) kaempferol 3-O-α-L-rhamnopyranoside-7-O-α-L-rhmnopyranoside. The exact sequence of reactions is not known; here, one of the possibilities is given [PMID 10514319]. In seeds, quercetin is the primary flavonol and kaempferol is the main flavonol in whole flowers, discussed in [PMID 9112784].

Steps:
1. (+)-dihydrokaempferol + NADPH + dioxygen => (+)-taxifolin + NADP+ + H2O (EC 1.14.13.21; RXN-525)
   enzyme: flavonoid 3'-monooxygenase, encoded by Phvul.L001846, Phvul.003G183100, Phvul.003G041200, Phvul.003G185500, Phvul.010G117100, Phvul.001G261500, Phvul.L001623, Phvul.010G128900
2. (+)-taxifolin + dioxygen + NADPH + H+ => (+)-dihydromyricetin + NADP+ + H2O (EC 1.14.13; RXN-13718)
   no enzyme is linked to this step in the database
3. (+)-dihydrokaempferol + 2 dioxygen + 2 NADPH + H+ => (+)-dihydromyricetin + 2 NADP+ + 2 H2O (EC 1.14.13.88; RXN-7782)
   no enzyme is linked to this step in the database
4. (+)-dihydromyricetin + 2-oxoglutarate + dioxygen => myricetin + succinate + CO2 + H2O (EC 1.14.20.6; RXN-8450)
   no enzyme is linked to this step in the database
   follows step 2
5. (+)-dihydrokaempferol + 2-oxoglutarate + dioxygen => kaempferol + succinate + CO2 + H2O + H+ (EC 1.14.11.23; RXN1F-93)
   enzyme: Flavonol synthase, encoded by Phvul.006G083200, Phvul.011G213800, Phvul.008G098500, Phvul.008G166000, Phvul.004G052400
6. kaempferol + NADPH + H+ + dioxygen => quercetin + NADP+ + H2O (EC 1.14.13.21; RXN-12510)
   no enzyme is linked to this step in the database
7. (+)-taxifolin + 2-oxoglutarate + dioxygen => quercetin + succinate + CO2 + H2O (EC 1.14.20.6; RXN-527)
   enzyme: Flavonol synthase, encoded by Phvul.006G083200, Phvul.011G213800, Phvul.008G098500, Phvul.008G166000, Phvul.004G052400
   follows step 1

Genes (13): Phvul.L001846, Phvul.003G183100, Phvul.003G041200, Phvul.003G185500, Phvul.010G117100, Phvul.001G261500, Phvul.L001623, Phvul.010G128900, Phvul.006G083200, Phvul.011G213800, Phvul.008G098500, Phvul.008G166000, Phvul.004G052400
